DTTP biosynthesis in Bifidobacterium cuniculi

Class: Pyrimidine metabolism. Proteins placed by automatic annotation (unreviewed entries).

Member: thymidylate synthase (EC 2.1.1.45). Genes: thyA (BCUN_1093, A0A087B2S7)
  dUMP + (6R)-5,10-methylene-5,6,7,8-tetrahydrofolate = 7,8-dihydrofolate + dTMP [RHEA:12104]
